Organism: Buchnera aphidicola (Therioaphis trifolii). Proteins placed by automatic annotation (unreviewed entries).

Other members. Genes: efp (D9V81_00100, A0A4D6YDQ7)

Pathway: polypeptide chain elongation (protein biosynthesis) in Buchnera aphidicola (Therioaphis trifolii).
